Pathway: Pentose phosphate pathway - Microcystis ichthyoblabe
KEGG pathway micd00030
Organism: Microcystis ichthyoblabe (Prokaryotes > Bacteria > Cyanobacteriota > Microcystis)
Derived from the reference map by orthology, which does not show that the pathway is active here.
Only part of this genome's gene assignments is listed here.
Class: Metabolism > Carbohydrate metabolism

[Pentose phosphate pathway, oxidative phase, glucose-6P => ribulose-5P (module M00006, complete in this genome)]
(1) beta-D-Glucose 6-phosphate => D-Glucono-1,5-lactone 6-phosphate. beta-D-Glucose 6-phosphate + NADP+ <=> D-Glucono-1,5-lactone 6-phosphate + NADPH + H+ (R02736, EC 1.1.1.363, 1.1.1.49). Catalysed by glucose-6-phosphate 1-dehydrogenase: zwf (ACQY1Y_01885). Alternatively: beta-D-Glucose 6-phosphate + NAD+ <=> D-Glucono-1,5-lactone 6-phosphate + NADH + H+ (R10907, EC 1.1.1.363). Catalysed by glucose-6-phosphate 1-dehydrogenase: zwf.
(2) D-Glucono-1,5-lactone 6-phosphate => 6-Phospho-D-gluconate. D-Glucono-1,5-lactone 6-phosphate + H2O <=> 6-Phospho-D-gluconate (R02035, EC 3.1.1.31). Catalysed by 6-phosphogluconolactonase: pgl (ACQY1Y_11870).
(3) 6-Phospho-D-gluconate => D-Ribulose 5-phosphate. 6-Phospho-D-gluconate + NADP+ <=> D-Ribulose 5-phosphate + CO2 + NADPH + H+ (R01528, EC 1.1.1.44). Catalysed by 6-phosphogluconate dehydrogenase: gnd (ACQY1Y_00190). Alternatively: 6-Phospho-D-gluconate + NAD+ <=> D-Ribulose 5-phosphate + CO2 + NADH + H+ (R10221, EC 1.1.1.343). Catalysed by 6-phosphogluconate dehydrogenase: gnd.

[Pentose phosphate pathway, non-oxidative phase, fructose-6P => ribose-5P (module M00007, complete in this genome)]
(1) D-Fructose 6-phosphate + D-Glyceraldehyde 3-phosphate <=> D-Erythrose 4-phosphate + D-Xylulose 5-phosphate (R01067, EC 2.2.1.1). Catalysed by transketolase: tkt (ACQY1Y_02470).
(2) D-Erythrose 4-phosphate + D-Fructose 6-phosphate <=> Sedoheptulose 7-phosphate + D-Glyceraldehyde 3-phosphate. Reaction R08575.
(3) Sedoheptulose 7-phosphate + D-Glyceraldehyde 3-phosphate <=> D-Ribose 5-phosphate + D-Xylulose 5-phosphate (R01641, EC 2.2.1.1). Catalysed by transketolase: tkt.
(4) D-Xylulose 5-phosphate <=> D-Ribulose 5-phosphate. Reaction R01529.
(5) D-Ribulose 5-phosphate <=> D-Ribose 5-phosphate. D-Ribose 5-phosphate <=> D-Ribulose 5-phosphate (R01056, EC 5.3.1.6). Catalysed by ribose 5-phosphate isomerase A: rpiA (ACQY1Y_21325).

[Further reactions]
  D-Fructose 1,6-bisphosphate <=> D-Glyceraldehyde 3-phosphate. D-Fructose 1,6-bisphosphate <=> Glycerone phosphate + D-Glyceraldehyde 3-phosphate (R01068, EC 4.1.2.13). Catalysed by fructose-bisphosphate aldolase, class II: fba (ACQY1Y_18410).
  D-Fructose 1,6-bisphosphate => D-Fructose 6-phosphate. D-Fructose 1,6-bisphosphate + H2O <=> D-Fructose 6-phosphate + Orthophosphate (R00762, EC 3.1.3.11). Catalysed by fructose-1,6-bisphosphatase I: fbp (ACQY1Y_14395); fructose-1,6-bisphosphatase II / sedoheptulose-1,7-bisphosphatase: glpX (ACQY1Y_09430).

[Modules complete in this genome]
  Pentose phosphate pathway, oxidative phase, glucose-6P => ribulose-5P (M00006)
  Pentose phosphate pathway, non-oxidative phase, fructose-6P => ribose-5P (M00007)
